RNA processing > messenger ribonucleoparticle (mRNP) export > TREX-2 mRNP trafficking complex
Sorghum bicolor, MapMan bin assignment (PLAZA 5.0)

Identifier: 16.10.2
Parent bin: RNA processing > messenger ribonucleoparticle (mRNP) export
Child terms with annotated genes: RNA processing > messenger ribonucleoparticle (mRNP) export > TREX-2 mRNP trafficking complex > scaffold component GANP/SAC3 (4); RNA processing > messenger ribonucleoparticle (mRNP) export > TREX-2 mRNP trafficking complex > component PCID2/Thp1 (1); RNA processing > messenger ribonucleoparticle (mRNP) export > TREX-2 mRNP trafficking complex > centrin component CEN1/2 (1); RNA processing > messenger ribonucleoparticle (mRNP) export > TREX-2 mRNP trafficking complex > component DSS1/Sem1 (2)

RNA processing > messenger ribonucleoparticle (mRNP) export > TREX-2 mRNP trafficking complex > scaffold component GANP/SAC3 (4):
- LOC8073110 (SAC3 family protein B)
- LOC8061780 (SAC3 family protein A)
- LOC8082650 (SAC3 family protein C)
- LOC8057762 (SAC3 family protein A)

RNA processing > messenger ribonucleoparticle (mRNP) export > TREX-2 mRNP trafficking complex > component PCID2/Thp1 (1):
LOC8056217

RNA processing > messenger ribonucleoparticle (mRNP) export > TREX-2 mRNP trafficking complex > centrin component CEN1/2 (1):
- LOC110432182 (probable calcium-binding protein CML13)

RNA processing > messenger ribonucleoparticle (mRNP) export > TREX-2 mRNP trafficking complex > component DSS1/Sem1 (2):
- LOC8074521 (protein DELETION OF SUV3 SUPPRESSOR 1(I))
- LOC8079638 (protein DELETION OF SUV3 SUPPRESSOR 1(I))
